D-alanine biosynthesis in Paracoccus lutimaris

Class: Amino-acid biosynthesis. Proteins placed by automatic annotation (unreviewed entries).

Sub-pathway: D-alanine from L-alanine
Step 1 of 1: alanine racemase (EC 5.1.1.1). Genes: DFP89_101132 (A0A368Z9L2)
  L-alanine = D-alanine [RHEA:20249]
